Protein homeostasis > proteolysis > aspartic-type peptidase activities
Magnolia biondii, MapMan bin assignment (PLAZA 5.0)

Identifier: 19.4.3
Parent bin: Protein homeostasis > proteolysis
Child terms with annotated genes: Protein homeostasis > proteolysis > aspartic-type peptidase activities > A1-class protease (Pepsin) (50)

Protein homeostasis > proteolysis > aspartic-type peptidase activities > A1-class protease (Pepsin) (50):
MBI01_g02747_MAGBIO, MBI01_g21435_MAGBIO, MBI02_g04227_MAGBIO, MBI02_g19399_MAGBIO, MBI02_g32614_MAGBIO, MBI03_g13451_MAGBIO, MBI03_g33033_MAGBIO, MBI05_g18074_MAGBIO, MBI05_g29686_MAGBIO, MBI06_g04546_MAGBIO, MBI06_g04547_MAGBIO, MBI06_g04548_MAGBIO, MBI06_g09195_MAGBIO, MBI06_g44332_MAGBIO, MBI06_g44797_MAGBIO, MBI07_g00618_MAGBIO, MBI07_g25503_MAGBIO, MBI07_g26366_MAGBIO, MBI07_g30166_MAGBIO, MBI07_g44407_MAGBIO, MBI09_g40550_MAGBIO, MBI10_g02224_MAGBIO, MBI10_g05865_MAGBIO, MBI10_g35589_MAGBIO, MBI12_g33240_MAGBIO,
MBI12_g43773_MAGBIO, MBI13_g26302_MAGBIO, MBI14_g10254_MAGBIO, MBI14_g11783_MAGBIO, MBI14_g11784_MAGBIO, MBI14_g11785_MAGBIO, MBI14_g11786_MAGBIO, MBI15_g08406_MAGBIO, MBI15_g36000_MAGBIO, MBI15_g42925_MAGBIO, MBI16_g25573_MAGBIO, MBI17_g17146_MAGBIO, MBI17_g29198_MAGBIO, MBI17_g29200_MAGBIO, MBI17_g29948_MAGBIO, MBI17_g34186_MAGBIO, MBI17_g35413_MAGBIO, MBI17_g35414_MAGBIO, MBI17_g35415_MAGBIO, MBI19_g07115_MAGBIO, MBI19_g10112_MAGBIO, MBI19_g13634_MAGBIO, MBI19_g13636_MAGBIO, MBI19_g21651_MAGBIO, MBI19_g37072_MAGBIO
